Organism: Candidatus Desulfovibrio trichonymphae. Proteins placed by automatic annotation (unreviewed entries).

Sub-pathway: CoA from (R)-pantothenate
Step 1 of 5: pantothenate kinase (EC 2.7.1.33). Genes: coaX (RSDT_0950, A0A1J1DZ89)
  (R)-pantothenate + ATP = (R)-4'-phosphopantothenate + ADP + H(+) [RHEA:16373]
Step 3 of 5: phosphopantothenoylcysteine decarboxylase (EC 4.1.1.36); phosphopantothenate--cysteine ligase (CTP) (EC 6.3.2.5). Genes: coaBC (RSDT_0247, A0A1J1DPI8)
  N-[(R)-4-phosphopantothenoyl]-L-cysteine + H(+) = (R)-4'-phosphopantetheine + CO2 [RHEA:16793]
  (R)-4'-phosphopantothenate + L-cysteine + CTP = N-[(R)-4-phosphopantothenoyl]-L-cysteine + CMP + diphosphate + H(+) [RHEA:19397]
Step 4 of 5: pantetheine-phosphate adenylyltransferase (EC 2.7.7.3). Genes: coaD (RSDT_0935, A0A1J1DRG2)
  (R)-4'-phosphopantetheine + ATP + H(+) = 3'-dephospho-CoA + diphosphate [RHEA:19801]
Step 5 of 5: dephospho-CoA kinase (EC 2.7.1.24). Genes: rluD (RSDT_0104, A0A1J1E2F6)
  3'-dephospho-CoA + ATP = ADP + CoA + H(+) [RHEA:18245]

Pathway: coenzyme A biosynthesis (cofactor biosynthesis) in Candidatus Desulfovibrio trichonymphae.
